Organism: Roseinatronobacter bogoriensis subsp. barguzinensis. Proteins placed by automatic annotation (unreviewed entries).

Member: phosphogluconate dehydratase (EC 4.2.1.12). Genes: edd (BG454_09260, A0A2K8K960)
  6-phospho-D-gluconate = 2-dehydro-3-deoxy-6-phospho-D-gluconate + H2O [RHEA:17277]

Pathway: Entner-Doudoroff pathway (carbohydrate metabolism) in Roseinatronobacter bogoriensis subsp. barguzinensis.
